Butanoate metabolism - Deinococcus taeanensis
KEGG pathway dtae00650
Organism: Deinococcus taeanensis (Prokaryotes > Bacteria > Deinococcota > Deinococcus)
The steps and any description are KEGG's general ones. This genome's genes are matched to them by orthology.
Class: Metabolism > Carbohydrate metabolism

[GABA (gamma-Aminobutyrate) shunt (module M00027, partly present)]
(1) L-Glutamate => 4-Aminobutanoate. Reaction R00261. No gene is listed for this step.
(2) 4-Aminobutanoate <=> Succinate semialdehyde. 4-Aminobutanoate + 2-Oxoglutarate <=> Succinate semialdehyde + L-Glutamate (R01648, EC 2.6.1.19). Catalysed by 4-aminobutyrate aminotransferase: LAJ19_02840; 4-aminobutyrate aminotransferase / (S)-3-amino-2-methylpropionate transaminase / 5-aminovalerate transaminase: gabT (LAJ19_15925), gabT (LAJ19_15930).
(3) Succinate semialdehyde => Succinate. Succinate semialdehyde + NAD+ + H2O <=> Succinate + NADH + H+ (R00713, EC 1.2.1.16). Catalysed by succinate-semialdehyde dehydrogenase / glutarate-semialdehyde dehydrogenase: LAJ19_08025, LAJ19_15945. Alternatively: Succinate semialdehyde + NADP+ + H2O <=> Succinate + NADPH + H+ (R00714, EC 1.2.1.16, 1.2.1.79). Catalysed by succinate-semialdehyde dehydrogenase / glutarate-semialdehyde dehydrogenase: LAJ19_08025, LAJ19_15945.

[Further reactions]
Acetyl-CoA <=> Acetoacetyl-CoA. 2 Acetyl-CoA <=> CoA + Acetoacetyl-CoA (R00238, EC 2.3.1.16, 2.3.1.9). Catalysed by acetyl-CoA C-acetyltransferase: LAJ19_04595, LAJ19_09820, LAJ19_07670.
Acetoacetate <=> (R)-3-Hydroxybutanoate. (R)-3-Hydroxybutanoate + NAD+ <=> Acetoacetate + NADH + H+ (R01361, EC 1.1.1.30). Catalysed by 3-hydroxybutyrate dehydrogenase: LAJ19_08195.
Acetoacetate <=> Acetoacetyl-CoA. Succinyl-CoA + Acetoacetate <=> Succinate + Acetoacetyl-CoA (R00410, EC 2.8.3.5). Catalysed by 3-oxoacid CoA-transferase: LAJ19_08885.
Succinate <=> Fumarate. Quinone + Succinate <=> Hydroquinone + Fumarate (R02164, EC 1.3.5.1). Catalysed by succinate dehydrogenase flavoprotein subunit: sdhA (LAJ19_08525); succinate dehydrogenase iron-sulfur subunit: LAJ19_08530; succinate dehydrogenase cytochrome b subunit: sdhC (LAJ19_08515); succinate dehydrogenase membrane anchor subunit: LAJ19_08520.
Pyruvate => (S)-2-Acetolactate. (S)-2-Acetolactate + CO2 <=> 2 Pyruvate (R00226, EC 2.2.1.6). Catalysed by acetolactate synthase I/II/III large subunit: ilvB (LAJ19_05705); acetolactate synthase I/III small subunit: ilvN (LAJ19_05710).
Butanoic acid <=> Butanoylphosphate. ATP + Butanoic acid <=> ADP + Butanoylphosphate (R01688, EC 2.7.2.7). Catalysed by butyrate kinase: LAJ19_08870.
Crotonoyl-CoA <=> (S)-3-Hydroxybutanoyl-CoA. (S)-3-Hydroxybutanoyl-CoA <=> Crotonoyl-CoA + H2O (R03026, EC 4.2.1.150). Catalysed by short-chain-enoyl-CoA hydratase: LAJ19_03395.
(S)-3-Hydroxybutanoyl-CoA <=> Acetoacetyl-CoA. (S)-3-Hydroxybutanoyl-CoA + NAD+ <=> Acetoacetyl-CoA + NADH + H+ (R01975, EC 1.1.1.35). Catalysed by 3-hydroxyacyl-CoA dehydrogenase: LAJ19_07675, LAJ19_08945.
(S)-3-Hydroxybutanoyl-CoA <=> Acetoacetyl-CoA. (S)-3-Hydroxybutanoyl-CoA + NADP+ <=> Acetoacetyl-CoA + NADPH + H+ (R01976, EC 1.1.1.157). Catalysed by 3-hydroxybutyryl-CoA dehydrogenase: LAJ19_04605.

[Other genes on the map]
LAJ19_08150: CoA transferase subunit
LAJ19_08125: CoA transferase subunit
